Terpenoid backbone biosynthesis - Amycolatopsis albispora
KEGG pathway aab00900
Organism: Amycolatopsis albispora (Prokaryotes > Bacteria > Actinomycetota > Amycolatopsis)
Projected from a reference pathway through KEGG orthologs, so not all of it need apply to this organism.
Class: Metabolism > Metabolism of terpenoids and polyketides

C5 isoprenoid biosynthesis, non-mevalonate pathway (module M00096, complete in this genome)
Step 1: D-Glyceraldehyde 3-phosphate + Pyruvate <=> 1-Deoxy-D-xylulose 5-phosphate. Pyruvate + D-Glyceraldehyde 3-phosphate <=> 1-Deoxy-D-xylulose 5-phosphate + CO2 (R05636, EC 2.2.1.7). Catalysed by 1-deoxy-D-xylulose-5-phosphate synthase: A4R43_13975.
Step 2: 1-Deoxy-D-xylulose 5-phosphate => 2-C-Methyl-D-erythritol 4-phosphate. 2-C-Methyl-D-erythritol 4-phosphate + NADP+ <=> 1-Deoxy-D-xylulose 5-phosphate + NADPH + H+ (R05688, EC 1.1.1.267). Catalysed by 1-deoxy-D-xylulose-5-phosphate reductoisomerase: A4R43_18335.
Step 3: 2-C-Methyl-D-erythritol 4-phosphate => 4-(Cytidine 5'-diphospho)-2-C-methyl-D-erythritol. 2-C-Methyl-D-erythritol 4-phosphate + CTP <=> 4-(Cytidine 5'-diphospho)-2-C-methyl-D-erythritol + Diphosphate (R05633, EC 2.7.7.60). Catalysed by 2-C-methyl-D-erythritol 4-phosphate cytidylyltransferase: A4R43_17775, A4R43_26580.
Step 4: 4-(Cytidine 5'-diphospho)-2-C-methyl-D-erythritol => 2-Phospho-4-(cytidine 5'-diphospho)-2-C-methyl-D-erythritol. 4-(Cytidine 5'-diphospho)-2-C-methyl-D-erythritol + ATP <=> 2-Phospho-4-(cytidine 5'-diphospho)-2-C-methyl-D-erythritol + ADP (R05634, EC 2.7.1.148). Catalysed by 4-diphosphocytidyl-2-C-methyl-D-erythritol kinase: A4R43_24065.
Step 5: 2-Phospho-4-(cytidine 5'-diphospho)-2-C-methyl-D-erythritol => 2-C-Methyl-D-erythritol 2,4-cyclodiphosphate. 2-Phospho-4-(cytidine 5'-diphospho)-2-C-methyl-D-erythritol <=> 2-C-Methyl-D-erythritol 2,4-cyclodiphosphate + CMP (R05637, EC 4.6.1.12). Catalysed by 2-C-methyl-D-erythritol 2,4-cyclodiphosphate synthase: A4R43_26585.
Step 6: 2-C-Methyl-D-erythritol 2,4-cyclodiphosphate => 1-Hydroxy-2-methyl-2-butenyl 4-diphosphate. 2-C-Methyl-D-erythritol 2,4-cyclodiphosphate + 2 Reduced ferredoxin <=> 1-Hydroxy-2-methyl-2-butenyl 4-diphosphate + H2O + 2 Oxidized ferredoxin (R08689, EC 1.17.7.1). Catalysed by (E)-4-hydroxy-3-methylbut-2-enyl-diphosphate synthase: A4R43_18325. Alternatively: 1-Hydroxy-2-methyl-2-butenyl 4-diphosphate + H2O + Oxidized flavodoxin <=> 2-C-Methyl-D-erythritol 2,4-cyclodiphosphate + Reduced flavodoxin (R10859, EC 1.17.7.3). Catalysed by (E)-4-hydroxy-3-methylbut-2-enyl-diphosphate synthase: A4R43_18325.
Step 7: 1-Hydroxy-2-methyl-2-butenyl 4-diphosphate => Isopentenyl diphosphate. 1-Hydroxy-2-methyl-2-butenyl 4-diphosphate + 2 Reduced ferredoxin + 2 H+ <=> Isopentenyl diphosphate + 2 Oxidized ferredoxin + H2O (R05884, EC 1.17.7.4). Catalysed by 4-hydroxy-3-methylbut-2-en-1-yl diphosphate reductase: A4R43_23485.
Step 8: Isopentenyl diphosphate <=> Dimethylallyl diphosphate (R01123, EC 5.3.3.2). Catalysed by isopentenyl-diphosphate Delta-isomerase: A4R43_18895.

C10-C20 isoprenoid biosynthesis, bacteria (module M00364, complete in this genome)
Step 1: Dimethylallyl diphosphate + Isopentenyl diphosphate => Geranyl diphosphate. Dimethylallyl diphosphate + Isopentenyl diphosphate <=> Diphosphate + Geranyl diphosphate (R01658, EC 2.5.1.1). Catalysed by geranylgeranyl diphosphate synthase, type I: A4R43_09310, A4R43_11565, A4R43_17060.
Step 2: Geranyl diphosphate + Isopentenyl diphosphate => trans,trans-Farnesyl diphosphate. Geranyl diphosphate + Isopentenyl diphosphate <=> Diphosphate + trans,trans-Farnesyl diphosphate (R02003, EC 2.5.1.10). Catalysed by geranylgeranyl diphosphate synthase, type I: A4R43_09310, A4R43_11565, A4R43_17060.
Step 3: trans,trans-Farnesyl diphosphate + Isopentenyl diphosphate => Geranylgeranyl diphosphate. trans,trans-Farnesyl diphosphate + Isopentenyl diphosphate <=> Diphosphate + Geranylgeranyl diphosphate (R02061, EC 2.5.1.29). Catalysed by geranylgeranyl diphosphate synthase, type I: A4R43_09310, A4R43_11565, A4R43_17060.

Further reactions
Acetyl-CoA <=> Acetoacetyl-CoA. 2 Acetyl-CoA <=> CoA + Acetoacetyl-CoA (R00238, EC 2.3.1.9). Catalysed by acetyl-CoA C-acetyltransferase: A4R43_07105, A4R43_15915, A4R43_20555, A4R43_22855, A4R43_23745, A4R43_31085.
Geranyl diphosphate + Isopentenyl diphosphate => 2-cis,6-trans-Farnesyl diphosphate. Geranyl diphosphate + Isopentenyl diphosphate <=> 2-cis,6-trans-Farnesyl diphosphate + Diphosphate (R08528, EC 2.5.1.68). Catalysed by short-chain Z-isoprenyl diphosphate synthase: A4R43_23620.
1-Hydroxy-2-methyl-2-butenyl 4-diphosphate => Dimethylallyl diphosphate. Dimethylallyl diphosphate + 2 Oxidized ferredoxin + H2O <=> 1-Hydroxy-2-methyl-2-butenyl 4-diphosphate + 2 Reduced ferredoxin + 2 H+ (R08210, EC 1.17.7.4). Catalysed by 4-hydroxy-3-methylbut-2-en-1-yl diphosphate reductase: A4R43_23485.
trans,trans-Farnesyl diphosphate => di-trans,poly-cis-Undecaprenyl diphosphate. trans,trans-Farnesyl diphosphate + 8 Isopentenyl diphosphate <=> di-trans,poly-cis-Undecaprenyl diphosphate + 8 Diphosphate (R06447, EC 2.5.1.31). Catalysed by undecaprenyl diphosphate synthase: A4R43_39710.

Modules complete in this genome
C10-C20 isoprenoid biosynthesis, bacteria (M00364)
C10-C20 isoprenoid biosynthesis, archaea (M00365)
C5 isoprenoid biosynthesis, non-mevalonate pathway (M00096)
